Organism: Flavobacterium nitrogenifigens. Proteins placed by automatic annotation (unreviewed entries).

Sub-pathway: L-glutamate from L-proline
Step 2 of 2: L-glutamate gamma-semialdehyde dehydrogenase (EC 1.2.1.88). Genes: SAMN06265220_105270 (A0A521EYG8), HNP37_000148 (A0A7W7ITB0)
  L-glutamate 5-semialdehyde + NAD(+) + H2O = L-glutamate + NADH + 2 H(+) [RHEA:30235]

Pathway: L-proline degradation into L-glutamate (amino-acid degradation) in Flavobacterium nitrogenifigens.
